Transport, extracellular in Terasakiispira papahanaumokuakeensis PH27A
Subsystem of EMBL GEMs Terasakiispira papahanaumokuakeensis PH27A, a genome-scale metabolic model of Terasakiispira papahanaumokuakeensis PH27A. It holds 36 reactions and 32 genes.
The model file names no subsystems; reactions are grouped by the subsystem or pathway that their identifiers have in BiGG, VMH, KEGG or MetaCyc, so a group may be only a fragment of its pathway.

1. Acetoacetate transport via proton symport (ACACt2)
   Acetoacetate [extracellular space] + H+ [extracellular space] ⇌ Acetoacetate [cytosol] + H+ [cytosol]
   Genes: WP_068998850.1

2. Acetaldehyde reversible transport (ACALDt)
   Acetaldehyde [extracellular space] ⇌ Acetaldehyde [cytosol]
   Genes: none (spontaneous)

3. Adenine transport in via proton symport (ADEt2)
   Adenine [extracellular space] + H+ [extracellular space] → Adenine [cytosol] + H+ [cytosol]
   Genes: WP_068998223.1

4. L alanine reversible transport via proton symport (ALAt2r)
   L-Alanine [extracellular space] + H+ [extracellular space] ⇌ L-Alanine [cytosol] + H+ [cytosol]
   Genes: WP_069000012.1 or WP_069000198.1

5. Alanine-Sodium symporter (ALAt4)
   L-Alanine [extracellular space] + Sodium [extracellular space] → L-Alanine [cytosol] + Sodium [cytosol]
   Genes: WP_068997785.1

6. L arganine reversible transport via proton symport (ARGt2r)
   L-Arginine [extracellular space] + H+ [extracellular space] → L-Arginine [cytosol] + H+ [cytosol]
   Genes: WP_068997471.1

7. ARGtiDF (ARGt5r)
   L-Arginine [extracellular space] ⇌ L-Arginine [cytosol]
   Genes: WP_068997471.1

8. Butyrate transport via proton symport, reversible (BUTt2r)
   Butyrate (n-C4:0) [extracellular space] + H+ [extracellular space] ⇌ Butyrate (n-C4:0) [cytosol] + H+ [cytosol]
   Genes: WP_068998850.1

9. Choline transport via proton symport (CHLt2)
   Choline [extracellular space] + H+ [extracellular space] ⇌ Choline [cytosol] + H+ [cytosol]
   Genes: WP_068997251.1

10. Citrate transport via sodium symport (CITt4_1)
   Citrate [extracellular space] + Sodium [extracellular space] → Citrate [cytosol] + Sodium [cytosol]
   Genes: WP_068997617.1

11. CO2 transporter via diffusion (CO2t)
   CO2 [extracellular space] ⇌ CO2 [cytosol]
   Genes: none (spontaneous)

12. D lactate transport via proton symport (D_LACt2)
   H+ [extracellular space] + D-Lactate [extracellular space] ⇌ H+ [cytosol] + D-Lactate [cytosol]
   Genes: WP_068999361.1

13. L-fucose transport via proton symport (FUCt)
   L-Fucose [extracellular space] + H+ [extracellular space] ⇌ L-Fucose [cytosol] + H+ [cytosol]
   Genes: WP_068999394.1

14. Glycolate transport via proton symport, reversible (GLYCLTt2r)
   Glycolate [extracellular space] + H+ [extracellular space] ⇌ Glycolate [cytosol] + H+ [cytosol]
   Genes: WP_068999361.1

15. Glycine reversible transport via proton symport (GLYt2r)
   Glycine [extracellular space] + H+ [extracellular space] ⇌ Glycine [cytosol] + H+ [cytosol]
   Genes: WP_069000198.1

16. Guanine reversible transport via proton symport (GUAt2r)
   Guanine [extracellular space] + H+ [extracellular space] → Guanine [cytosol] + H+ [cytosol]
   Genes: WP_068998223.1

17. H2O transport via diffusion (H2Ot)
   H2O [extracellular space] ⇌ H2O [cytosol]
   Genes: none (spontaneous)

18. H2St
   Hydrogen sulfide [extracellular space] ⇌ Hydrogen sulfide [cytosol]
   Genes: none (spontaneous)

19. Potassium reversible transport  via proton symport (Kt2r)
   H+ [extracellular space] + Potassium [extracellular space] → H+ [cytosol] + Potassium [cytosol]
   Genes: WP_068996845.1 or WP_068997034.1 or WP_069000337.1 or WP_084004665.1 or (WP_068999421.1 and WP_084004665.1)

20. L lactate reversible transport via proton symport (L_LACt2r)
   H+ [extracellular space] + L-Lactate [extracellular space] ⇌ H+ [cytosol] + L-Lactate [cytosol]
   Genes: WP_068999361.1

21. LYStiDF (LYSt5r)
   L-Lysine [extracellular space] ⇌ L-Lysine [cytosol]
   Genes: WP_068997471.1

22. Melibiose transport in via symport (MELIBt2)
   H+ [extracellular space] + Melibiose [extracellular space] → H+ [cytosol] + Melibiose [cytosol]

23. Sodium proton antiporter  HNA is 11 (NAt3_1)
   Sodium [cytosol] + H+ [extracellular space] → H+ [cytosol] + Sodium [extracellular space]
   Genes: WP_068996872.1 or WP_068996873.1 or WP_068996875.1 or WP_069000141.1 or WP_084004390.1 or WP_084004505.1

24. Sodium proton antiporter (H:NA is 1.5) (NAt3_15)
   2 Sodium [cytosol] + 3 H+ [extracellular space] → 3 H+ [cytosol] + 2 Sodium [extracellular space]
   Genes: WP_068996598.1 or WP_068998374.1

25. Ammonia reversible transport (NH4t)
   Ammonium [extracellular space] ⇌ Ammonium [cytosol]
   Genes: WP_068999702.1 (can also be spontaneous)

26. O2 transport  diffusion (O2t)
   O2 [extracellular space] ⇌ O2 [cytosol]
   Genes: none (spontaneous)

27. Ornithine transport via diffusion (ORNt)
   Ornithine [extracellular space] ⇌ Ornithine [cytosol]
   Genes: WP_068997471.1

28. Phosphate reversible transport via symport (PIt2r)
   H+ [extracellular space] + Phosphate [extracellular space] ⇌ H+ [cytosol] + Phosphate [cytosol]
   Genes: WP_068996744.1 or WP_068997782.1

29. L proline reversible transport via proton symport (PROt2r)
   H+ [extracellular space] + L-Proline [extracellular space] ⇌ H+ [cytosol] + L-Proline [cytosol]
   Genes: WP_068996849.1 or WP_069000015.1

30. Na+/Proline-L symporter (PROt4)
   Sodium [extracellular space] + L-Proline [extracellular space] → Sodium [cytosol] + L-Proline [cytosol]
   Genes: WP_068996849.1

31. L-serine via sodium symport (SERt4)
   Sodium [extracellular space] + L-Serine [extracellular space] → Sodium [cytosol] + L-Serine [cytosol]
   Genes: WP_069000344.1

32. Spermidine transport out via proton antiport (SPMDt3)
   Spermidine [cytosol] + H+ [extracellular space] → H+ [cytosol] + Spermidine [extracellular space]
   Genes: WP_068999613.1

33. Succinate transport via proton symport (SUCCt2r)
   H+ [extracellular space] + Succinate [extracellular space] ⇌ H+ [cytosol] + Succinate [cytosol]
   Genes: WP_068997859.1

34. L-threonine  via sodium symport (THRt4)
   Sodium [extracellular space] + L-Threonine [extracellular space] → Sodium [cytosol] + L-Threonine [cytosol]
   Genes: WP_069000344.1

35. Uracil transport via facilated diffusion (URAt)
   Uracil [extracellular space] ⇌ Uracil [cytosol]
   Genes: WP_068998376.1

36. Xanthosine transport in via proton symport (XTSNt2)
   H+ [extracellular space] + Xanthosine [extracellular space] ⇌ H+ [cytosol] + Xanthosine [cytosol]